# Streptomycin biosynthesis - Candidatus Liberibacter americanus
KEGG pathway lar00521
Organism: Candidatus Liberibacter americanus (Prokaryotes > Bacteria > Alphaproteobacteria > Liberibacter)
Derived from the reference map by orthology, which does not show that the pathway is active here.
Class: Metabolism > Biosynthesis of other secondary metabolites

Reactions:
  D-Glucose 1-phosphate <=> D-Glucose 6-phosphate (R08639, EC 5.4.2.2). Catalysed by phosphoglucomutase: pgm (lam_631).
  1D-myo-Inositol 3-phosphate => myo-Inositol. 1D-myo-Inositol 3-phosphate + H2O <=> myo-Inositol + Orthophosphate (R01187, EC 3.1.3.25). Catalysed by myo-inositol-1(or 4)-monophosphatase: lam_292, suhB (lam_448).
  D-Glucose => D-Glucose 6-phosphate. ATP + D-Glucose <=> ADP + D-Glucose 6-phosphate (R00299, EC 2.7.1.2). Catalysed by glucokinase: glk (lam_872).
